A KEGG organism pathway
Organism: Fructilactobacillus lindneri (Prokaryotes > Bacteria > Bacilli > Fructilactobacillus)
Projected from a reference pathway through KEGG orthologs, so not all of it need apply to this organism.

[Genes]
* AYR59_06720: 6-phosphogluconate dehydrogenase [K03885; EC 1.6.5.9]
* AYR59_06730: cytochrome C oxidase assembly protein [K00426; EC 7.1.1.7]
* AYR59_06560: F0F1 ATP synthase subunit alpha [K02111; EC 7.1.2.2, 7.2.2.1]
* AYR59_06550: F0F1 ATP synthase subunit beta [K02112; EC 7.1.2.2, 7.2.2.1]
* AYR59_06555: F0F1 ATP synthase subunit gamma [K02115]
* AYR59_06565: F0F1 ATP synthase subunit delta [K02113]
* AYR59_06545: F0F1 ATP synthase subunit epsilon [K02114]
* AYR59_06580: F0F1 ATP synthase subunit A [K02108]
* AYR59_06570: F0F1 ATP synthase subunit B [K02109]
* AYR59_06575: F0F1 ATP synthase subunit C [K02110]
* AYR59_05440: manganese-dependent inorganic pyrophosphatase [K15986; EC 3.6.1.1]
* AYR59_02020: polyphosphate kinase 1 [K00937; EC 2.7.4.1]

This pathway is Oxidative phosphorylation - Fructilactobacillus lindneri.
KEGG pathway lle00190
Class: Metabolism > Energy metabolism

[Modules complete in this genome]
* F-type ATPase, prokaryotes and chloroplasts (M00157)
